Organism: Xenorhabdus thuongxuanensis. Proteins placed by automatic annotation (unreviewed entries).

Sub-pathway: ppGpp from GDP
Step 1 of 1: guanosine-3',5'-bis(diphosphate) 3'-diphosphatase (EC 3.1.7.2). Genes: Xentx_02004 (A0A1Q5U2J3)
  guanosine 3',5'-bis(diphosphate) + H2O = GDP + diphosphate + H(+) [RHEA:14253]

Sub-pathway: ppGpp from GTP
Step 2 of 2: guanosine-5'-triphosphate,3'-diphosphate diphosphatase (EC 3.6.1.40). Genes: gppA (Xentx_02650, A0A1Q5TX04)
  guanosine 3'-diphosphate 5'-triphosphate + H2O = guanosine 3',5'-bis(diphosphate) + phosphate + H(+) [RHEA:13073]

Pathway: ppGpp biosynthesis (purine metabolism) in Xenorhabdus thuongxuanensis.
